A KEGG organism pathway
Organism: Myxococcus virescens (Prokaryotes > Bacteria > Myxococcota > Myxococcus)
Derived from the reference map by orthology, which does not show that the pathway is active here.
Only part of this genome's gene assignments is listed here.

## Reactions
* D-Glucose 1-phosphate => UDP-glucose. UTP + D-Glucose 1-phosphate <=> Diphosphate + UDP-glucose (R00289, EC 2.7.7.9). Catalysed by UTP--glucose-1-phosphate uridylyltransferase: galU (ACN6A1_29795).
* D-Xylonolactone <=> D-Xylonate. D-Xylonolactone + H2O <=> D-Xylonate (R02427, EC 3.1.1.110). Catalysed by xylono-1,5-lactonase: ACN6A1_20135.

The pathway described above: Pentose and glucuronate interconversions - Myxococcus virescens
KEGG pathway mvh00040
Class: Metabolism > Carbohydrate metabolism
